# Cytoskeleton in muscle cells - Caldimicrobium thiodismutans
KEGG pathway cthi04820
Organism: Caldimicrobium thiodismutans (Prokaryotes > Bacteria > Thermodesulfobacteriota > Caldimicrobium)
Projected from a reference pathway through KEGG orthologs, so not all of it need apply to this organism.
Class: Cellular Processes > Cell motility

## Genes
* THC_0765: ATPase [K01539; EC 7.2.2.13]
* THC_0284: enolase [K01689; EC 4.2.1.11]
